Organism: Bradyrhizobium jicamae. Proteins placed by automatic annotation (unreviewed entries).

Sub-pathway: S-methyl-5-thio-alpha-D-ribose 1-phosphate from S-methyl-5'-thioadenosine (phosphorylase route)
Step 1 of 1: S-methyl-5'-thioadenosine phosphorylase (EC 2.4.2.28). Genes: mtnP (CQ12_04810, A0A0R3KGD4)
  S-methyl-5'-thioadenosine + phosphate = 5-(methylsulfanyl)-alpha-D-ribose 1-phosphate + adenine [RHEA:11852]

Sub-pathway: L-methionine from S-methyl-5-thio-alpha-D-ribose 1-phosphate
Step 1 of 6: S-methyl-5-thioribose-1-phosphate isomerase (EC 5.3.1.23). Genes: mtnA (CQ12_04815, A0A0R3KG77)
  5-(methylsulfanyl)-alpha-D-ribose 1-phosphate = 5-(methylsulfanyl)-D-ribulose 1-phosphate [RHEA:19989]

Pathway: L-methionine biosynthesis via salvage pathway (amino-acid biosynthesis) in Bradyrhizobium jicamae.
